Streptomycin biosynthesis - Oxyplasma meridianum
KEGG pathway omr00521
Organism: Oxyplasma meridianum (Prokaryotes > Archaea > Thermoplasmatota > Oxyplasma)
Genes are placed on KEGG's reference pathway by orthology. The organism may not use every step.
Only part of this genome's gene assignments is listed here.
Class: Metabolism > Biosynthesis of other secondary metabolites

[dTDP-L-Rha biosynthesis, Glc-1P => dTDP-L-Rha (module M00793, complete in this genome)]
1) D-Glucose 1-phosphate => dTDP-glucose. Reaction R02328.
2) dTDP-glucose => dTDP-4-oxo-6-deoxy-D-glucose. dTDP-glucose <=> dTDP-4-oxo-6-deoxy-D-glucose + H2O (R06513, EC 4.2.1.46). Catalysed by dTDP-glucose 4,6-dehydratase: rfbB (OXIME_000777).
3) dTDP-4-oxo-6-deoxy-D-glucose <=> dTDP-4-dehydro-beta-L-rhamnose (R06514, EC 5.1.3.13). Catalysed by dTDP-4-dehydrorhamnose 3,5-epimerase: rfbC (OXIME_000776).
4) dTDP-4-dehydro-beta-L-rhamnose => dTDP-L-rhamnose. Reaction R02777.

[Further reactions]
* D-Glucose 1-phosphate <=> D-Glucose 6-phosphate (R08639, EC 5.4.2.2). Catalysed by phosphomannomutase / phosphoglucomutase: glmM (OXIME_000398).
* D-Glucose => D-Glucose 6-phosphate. ATP + D-Glucose <=> ADP + D-Glucose 6-phosphate (R00299, EC 2.7.1.2). Catalysed by glucokinase: OXIME_000329.

[Modules complete in this genome]
* dTDP-L-Rha biosynthesis, Glc-1P => dTDP-L-Rha (M00793)
